Organism: candidate division MSBL1 archaeon SCGC-AAA382C18. Proteins placed by automatic annotation (unreviewed entries).

Sub-pathway: chorismate from D-erythrose 4-phosphate and phosphoenolpyruvate
Step 6 of 7: 3-phosphoshikimate 1-carboxyvinyltransferase (EC 2.5.1.19). Genes: AKJ52_01965 (A0A133VJH3)
  3-phosphoshikimate + phosphoenolpyruvate = 5-O-(1-carboxyvinyl)-3-phosphoshikimate + phosphate [RHEA:21256]

Pathway: chorismate biosynthesis (metabolic intermediate biosynthesis) in candidate division MSBL1 archaeon SCGC-AAA382C18.
